Organism: Sphingomonas zeae. Proteins placed by automatic annotation (unreviewed entries).

Sub-pathway: L-leucine from 3-methyl-2-oxobutanoate
Step 1 of 4: 2-isopropylmalate synthase (EC 2.3.3.13). Genes: leuA (HP438_16340, A0A7Y6B6X0)
  3-methyl-2-oxobutanoate + acetyl-CoA + H2O = (2S)-2-isopropylmalate + CoA + H(+) [RHEA:21524]
Step 2 of 4: 3-isopropylmalate dehydratase (EC 4.2.1.33). Genes: leuD (HP438_02935, A0A7Y6B3L3), leuC (HP438_02940, A0A7Y6B3S2)
  (2R,3S)-3-isopropylmalate = (2S)-2-isopropylmalate [RHEA:32287]
Step 3 of 4: 3-isopropylmalate dehydrogenase (EC 1.1.1.85). Genes: leuB (HP438_14915, A0A7Y6EI74)
  (2R,3S)-3-isopropylmalate + NAD(+) = 4-methyl-2-oxopentanoate + CO2 + NADH [RHEA:32271]
Step 4 of 4: branched-chain-amino-acid transaminase (EC 2.6.1.42). Genes: HP438_12465 (A0A7Y6B5G3)
  L-valine + 2-oxoglutarate = 3-methyl-2-oxobutanoate + L-glutamate [RHEA:24813]
  L-isoleucine + 2-oxoglutarate = (S)-3-methyl-2-oxopentanoate + L-glutamate [RHEA:24801]
  L-leucine + 2-oxoglutarate = 4-methyl-2-oxopentanoate + L-glutamate [RHEA:18321]

Pathway: L-leucine biosynthesis (amino-acid biosynthesis) in Sphingomonas zeae.
